EMBL GEMs Hyphomonas johnsonii MHS 2: Galactose metabolism
Organism: Hyphomonas johnsonii MHS 2
4 reactions and 2 genes.
The model file names no subsystems; reactions are grouped by the subsystem or pathway that their identifiers have in BiGG, VMH, KEGG or MetaCyc, so a group may be only a fragment of its pathway.

- Alpha-D-Galactose 1-phosphate + H+ + UTP <-> Diphosphate + UDPgalactose in the cytosol. Galactose 1 phosphate uridylyltransferase (EC 2.7.7.64), encoded by WP_051618335.1.
- H2O + Raffinose -> D-Galactose + Sucrose in the cytosol. Raffinose galactohydrolase (EC 3.2.1.22), encoded by WP_051618334.1.
- H2O + Tryptophanyl-beta-D-glucuronide -> D-Glucuronate + H+ + L-Tryptophan in the cytosol. Beta-glucuronidase (tryptophanyl), no gene assigned.
- L-Tryptophan + UDP-D-glucuronate <-> UDP + Tryptophanyl-beta-D-glucuronide in the cytosol. Glucuronosyltransferase (tryptophanyl), no gene assigned.

Genes: WP_051618335.1, WP_051618334.1